Organism: Pseudooceanicola marinus. Proteins placed by automatic annotation (unreviewed entries).

Sub-pathway: protein N(6)-(lipoyl)lysine from octanoyl-[acyl-carrier-protein]
Step 1 of 2: lipoyl(octanoyl) transferase (EC 2.3.1.181). Genes: lipB (PSM7751_01467, A0A1X6YYV6)
  octanoyl-[ACP] + L-lysyl-[protein] = N(6)-octanoyl-L-lysyl-[protein] + holo-[ACP] + H(+) [RHEA:17665]
Step 2 of 2: lipoyl synthase (EC 2.8.1.8). Genes: lipA (PSM7751_00796, A0A1X6YMM9)
  [[Fe-S] cluster scaffold protein carrying a second [4Fe-4S](2+) cluster] + N(6)-octanoyl-L-lysyl-[protein] + 2 oxidized [2Fe-2S]-[ferredoxin] + 2 S-adenosyl-L-methionine + 4 H(+) = [[Fe-S] cluster scaffold protein] + N(6)-[(R)-dihydrolipoyl]-L-lysyl-[protein] + 4 Fe(3+) + 2 hydrogen sulfide + 2 5'-deoxyadenosine + 2 L-methionine + 2 reduced [2Fe-2S]-[ferredoxin] [RHEA:16585]

Pathway: protein lipoylation via endogenous pathway (protein modification) in Pseudooceanicola marinus.
